L-proline biosynthesis in Blastochloris viridis

Class: Amino-acid biosynthesis. Proteins placed by automatic annotation (unreviewed entries).

Sub-pathway: L-glutamate 5-semialdehyde from L-glutamate
Step 1 of 2: glutamate 5-kinase (EC 2.7.2.11). Genes: proB_1 (BVIRIDIS_28310, A0A0P0IM81)
  L-glutamate + ATP = L-glutamyl 5-phosphate + ADP [RHEA:14877]
Step 2 of 2: glutamate-5-semialdehyde dehydrogenase (EC 1.2.1.41). Genes: proA_2 (BVIRIDIS_28290, A0A0H5B9G9)
  L-glutamate 5-semialdehyde + phosphate + NADP(+) = L-glutamyl 5-phosphate + NADPH + H(+) [RHEA:19541]

Sub-pathway: L-proline from L-glutamate 5-semialdehyde
Step 1 of 1: pyrroline-5-carboxylate reductase (EC 1.5.1.2). Genes: proC (BVIRIDIS_18900, A0A0P0IGL1)
  L-proline + NADP(+) = (S)-1-pyrroline-5-carboxylate + NADPH + 2 H(+) [RHEA:14109]
  L-proline + NAD(+) = (S)-1-pyrroline-5-carboxylate + NADH + 2 H(+) [RHEA:14105]
